One subsystem of EMBL GEMs Ehrlichia muris AS145, a genome-scale metabolic model of Ehrlichia muris AS145: 4 reactions and 2 genes.
The model file names no subsystems; reactions are grouped by the subsystem or pathway that their identifiers have in BiGG, VMH, KEGG or MetaCyc, so a group may be only a fragment of its pathway.

reaction | equation | compartment | EC | gene rule | PMID
DCTP deaminase | CTP + H+ + H2O => Ammonium + UTP | cytosol | 3.5.4.13 | WP_024072323.1 | -
Pyrimidine-nucleoside phosphorylase (cytosine) | Cytosine + Alpha-D-Ribose 1-phosphate => Cytidine + Phosphate | cytosol | 2.4.2.2 | - | -
ITP:cytidine 5'-phosphotransferase | Cytidine + ITP => CMP + H+ + IDP | cytosol | 2.7.1.48 | - | -
Thymidylate synthase (FAD dependent) | DUMP + H+ + 5,10-Methylenetetrahydrofolate + Nicotinamide adenine dinucleotide phosphate - reduced => DTMP + Nicotinamide adenine dinucleotide phosphate + 5,6,7,8-Tetrahydrofolate | cytosol | 2.1.1.148 | WP_024072304.1 | -

Genes: WP_024072323.1, WP_024072304.1

Subsystem: Pyrimidine metabolism